Biosynthesis of siderophore group nonribosomal peptides - Pseudomonas gorinensis
KEGG pathway psk01053
Organism: Pseudomonas gorinensis (Prokaryotes > Bacteria > other Gammaproteobacteria > Pseudomonas)
The steps and any description are KEGG's general ones. This genome's genes are matched to them by orthology.
Only part of this genome's gene assignments is listed here.
Class: Metabolism > Metabolism of terpenoids and polyketides

Reactions
2,3-Dihydroxybenzoate => Enterochelin. 6 ATP + 3 2,3-Dihydroxybenzoate + 3 L-Serine <=> Enterochelin + 6 AMP + 6 Diphosphate (R07644, EC 6.3.2.14). Catalysed by enterobactin synthetase component D / holo-[acyl-carrier protein] synthase: U771_24560.
Isochorismate => Salicylate. Isochorismate <=> Salicylate + Pyruvate (R06602, EC 4.2.99.21). Catalysed by isochorismate pyruvate lyase: U771_27415.
